Lipoprotein biosynthesis (N-acyl transfer) in Streptomyces tsukubensis NRRL18488

Class: Protein modification. Proteins placed by automatic annotation (unreviewed entries).

Member: apolipoprotein N-acyltransferase (EC 2.3.1.269). Genes: lnt (STSU_031740, A0A7G3UN40)
  N-terminal S-1,2-diacyl-sn-glyceryl-L-cysteinyl-[lipoprotein] + a glycerophospholipid = N-acyl-S-1,2-diacyl-sn-glyceryl-L-cysteinyl-[lipoprotein] + a 2-acyl-sn-glycero-3-phospholipid + H(+) [RHEA:48228]
